Glyoxylate and dicarboxylate metabolism in Nesiotobacter exalbescens DSM 16456
Subsystem of EMBL GEMs Nesiotobacter exalbescens DSM 16456, a genome-scale metabolic model of Nesiotobacter exalbescens DSM 16456. It holds 4 reactions and 5 genes.
The model file names no subsystems; reactions are grouped by the subsystem or pathway that their identifiers have in BiGG, VMH, KEGG or MetaCyc, so a group may be only a fragment of its pathway.

reaction | equation | compartment | EC | gene rule | PMID
GLYCTO1: Glycolate oxidase | Glycolate + O2 → Glyoxylate + Hydrogen peroxide | cytosol | 1.1.3.15 | WP_028482461.1 and WP_028482462.1 and WP_028482463.1 | -
GLXO1: Glyoxylate oxidase | Glyoxylate + H2O + Nicotinamide adenine dinucleotide → 2 H+ + Nicotinamide adenine dinucleotide - reduced + Oxalate | cytosol | - | WP_051269347.1 | -
SPT_syn: Serine-glyoxilate aminotransferase | Glyoxylate + L-Serine ⇌ Glycine + Hydroxypyruvate | cytosol | 2.6.1.45 | - | -
GLYO1: Glycine oxidase | Glycine + H2O + O2 → Glyoxylate + Hydrogen peroxide + Ammonium | cytosol | 1.4.3.19, 1.4.3.3 | WP_036490078.1 | -